One subsystem of EMBL GEMs Sinorhizobium medicae WSM419, a genome-scale metabolic model of Sinorhizobium medicae WSM419: 10 reactions and 4 genes.
The model file names no subsystems; reactions are grouped by the subsystem or pathway that their identifiers have in BiGG, VMH, KEGG or MetaCyc, so a group may be only a fragment of its pathway.

reaction | equation | compartment | EC | gene rule | PMID
Benzaldehyde dehydrogenase | H2O + NAD+ + Benzaldehyde => 2 H+ + NADH + Benzoate | cytosol | 1.2.1.29 | YP_001313593.1 | -
Succinyl:benzoate CoA transferase | 4 H+ + Succinyl-CoA + Benzoate <=> Succinate + Benzoyl-CoA | cytosol | - | - | -
Benzylsuccinate CoA-transferase | Succinyl-CoA + Benzylsuccinate <=> Succinate + Benzylsuccinyl-CoA | cytosol | 2.8.3.15 | - | -
Benzylsuccinyl-CoA dehydrogenase | FADH2 + E-Phenylitaconyl-CoA => FAD + Benzylsuccinyl-CoA | cytosol | - | - | -
Benzylsuccinate synthase | Fumarate + Toluene <=> Benzylsuccinate | cytosol | 4.1.99.11 | - | -
Phenylitaconyl-CoA hydratase | H2O + E-Phenylitaconyl-CoA <=> (Hydroxymethylphenyl)succinyl-CoA | cytosol | 4.2.1.- | - | -
2-[hydroxy(phenyl)methyl]-succinyl-CoA dehydrogenase | NAD+ + (Hydroxymethylphenyl)succinyl-CoA <=> H+ + NADH + O-Succinylbenzoyl-CoA | cytosol | - | - | -
VNDH 2 | H2O + NAD+ + 4-Hydroxybenzaldehyde => 4-Hydroxybenzoate + 2 H+ + NADH | cytosol | 1.2.1.64 | YP_001313593.1 | -
4-hydroxybenzoate--coenzyme A ligase | 4-Hydroxybenzoate + ATP + CoA => AMP + Diphosphate + 4 hydroxybenoyl CoA | cytosol | 6.2.1.27 | - | -
4-hydroxybenzoylCoA reducatse | 6 H+ + 4 hydroxybenoyl CoA + Ferredoxin (reduced form 4:2) => H2O + Benzoyl-CoA + Ferredoxin (oxidized form 4:2) | cytosol | - | YP_001312744.1 and YP_001312745.1 and YP_001312746.1 | -

Genes: YP_001312744.1, YP_001312745.1, YP_001312746.1, YP_001313593.1

Subsystem: Aromatic Compound degradation